# Amino sugar and nucleotide sugar metabolism - Gemmatimonas groenlandica
KEGG pathway ggr00520
Organism: Gemmatimonas groenlandica (Prokaryotes > Bacteria > Gemmatimonadota > Gemmatimonas)
Projected from a reference pathway through KEGG orthologs, so not all of it need apply to this organism.
Class: Metabolism > Carbohydrate metabolism

UDP-GlcA/GalA biosynthesis, UDP-Glc => UDP-GlcA => UDP-GalA (module M00999, complete in this genome)
1) UDP-glucose => UDP-glucuronate. UDP-glucose + H2O + 2 NAD+ <=> UDP-glucuronate + 2 NADH + 2 H+ (R00286, EC 1.1.1.22). Catalysed by UDPglucose 6-dehydrogenase: HKW67_00655.
2) UDP-glucuronate <=> UDP-D-galacturonate (R01385, EC 5.1.3.6). Catalysed by UDP-glucuronate 4-epimerase: HKW67_00660.

UDP-MurNAc biosynthesis, Fru-6P => UDP-MurNAc (module M00995, partly present)
1) D-Fructose 6-phosphate => D-Glucosamine 6-phosphate. L-Glutamine + D-Fructose 6-phosphate <=> L-Glutamate + D-Glucosamine 6-phosphate (R00768, EC 2.6.1.16). Catalysed by glutamine---fructose-6-phosphate transaminase (isomerizing): glmS (HKW67_02350).
2) D-Glucosamine 6-phosphate <=> alpha-D-Glucosamine 1-phosphate. Reaction R02060. No gene is listed for this step.
3) alpha-D-Glucosamine 1-phosphate => N-Acetyl-alpha-D-glucosamine 1-phosphate. Reaction R05332. No gene is listed for this step.
4) N-Acetyl-alpha-D-glucosamine 1-phosphate => UDP-N-acetyl-alpha-D-glucosamine. Reaction R00416. No gene is listed for this step.
5) UDP-N-acetyl-alpha-D-glucosamine => UDP-N-acetyl-3-(1-carboxyvinyl)-D-glucosamine. Phosphoenolpyruvate + UDP-N-acetyl-alpha-D-glucosamine <=> UDP-N-acetyl-3-(1-carboxyvinyl)-D-glucosamine + Orthophosphate (R00660, EC 2.5.1.7). Catalysed by UDP-N-acetylglucosamine 1-carboxyvinyltransferase: murA (HKW67_06330).
6) UDP-N-acetyl-3-(1-carboxyvinyl)-D-glucosamine => UDP-N-acetylmuramate. UDP-N-acetylmuramate + NAD+ <=> UDP-N-acetyl-3-(1-carboxyvinyl)-D-glucosamine + NADH + H+ (R03191, EC 1.3.1.98). Catalysed by UDP-N-acetylmuramate dehydrogenase: murB (HKW67_14875). Alternatively: UDP-N-acetylmuramate + NADP+ <=> UDP-N-acetyl-3-(1-carboxyvinyl)-D-glucosamine + NADPH + H+ (R03192, EC 1.3.1.98). Catalysed by UDP-N-acetylmuramate dehydrogenase: murB.

UDP-Glc biosynthesis, Glc => UDP-Glc (module M00549, partly present)
1) alpha-D-Glucose => alpha-D-Glucose 6-phosphate. ATP + alpha-D-Glucose <=> ADP + alpha-D-Glucose 6-phosphate (R01786, EC 2.7.1.2). Catalysed by glucokinase: HKW67_03315.
2) alpha-D-Glucose 6-phosphate <=> D-Glucose 1-phosphate. D-Glucose 1-phosphate <=> alpha-D-Glucose 6-phosphate (R00959, EC 5.4.2.2). Catalysed by phosphoglucomutase: HKW67_20955; phosphomannomutase / phosphoglucomutase: HKW67_05805.
3) D-Glucose 1-phosphate <=> UDP-glucose. Reaction R00289. No gene is listed for this step.

GDP-Man biosynthesis, Man => GDP-Man (module M01015, partly present)
1) D-Mannose => D-Mannose 6-phosphate. Reaction R01326. No gene is listed for this step.
2) D-Mannose 6-phosphate <=> D-Mannose 1-phosphate (R01818, EC 5.4.2.8). Catalysed by phosphomannomutase: glmM (HKW67_02345); phosphomannomutase / phosphoglucomutase: HKW67_05805.
3) D-Mannose 1-phosphate <=> GDP-mannose. GTP + D-Mannose 1-phosphate <=> Diphosphate + GDP-mannose (R00885, EC 2.7.7.13). Catalysed by mannose-1-phosphate guanylyltransferase: HKW67_06390, HKW67_17115.

Further reactions
  1,6-Anhydro-N-acetyl-beta-muramate => N-Acetylmuramic acid 6-phosphate. ATP + 1,6-Anhydro-N-acetyl-beta-muramate + H2O <=> ADP + N-Acetylmuramic acid 6-phosphate (R12755, EC 2.7.1.170). Catalysed by anhydro-N-acetylmuramic acid kinase: HKW67_10180.
  UDP-glucuronate => UDP-D-xylose. UDP-glucuronate <=> UDP-D-xylose + CO2 (R01384, EC 4.1.1.35). Catalysed by UDP-glucuronate decarboxylase: HKW67_18320.
  alpha-D-Galactose => alpha-D-Galactose 1-phosphate. ATP + alpha-D-Galactose <=> ADP + alpha-D-Galactose 1-phosphate (R01092, EC 2.7.1.6). Catalysed by galactokinase: HKW67_02055.
  UDP-glucose <=> UDP-alpha-D-galactose (R00291, EC 5.1.3.2). Catalysed by UDP-glucose 4-epimerase: HKW67_04605.
  D-Glucosamine 6-phosphate => D-Fructose 6-phosphate. D-Glucosamine 6-phosphate + H2O <=> D-Fructose 6-phosphate + Ammonia (R00765, EC 3.5.99.6). Catalysed by glucosamine-6-phosphate deaminase: nagB (HKW67_04305).
  UDP-N-acetyl-alpha-D-glucosamine <=> UDP-N-acetyl-D-mannosamine (R00420, EC 5.1.3.14). Catalysed by UDP-N-acetylglucosamine 2-epimerase (non-hydrolysing): wecB (HKW67_10540).
  Chitobiose => N-Acetyl-D-glucosamine. Chitobiose + H2O <=> 2 N-Acetyl-D-glucosamine (R00022, EC 3.2.1.52). Catalysed by hexosaminidase: HKW67_09205, HKW67_09295.
  N-Acetylmuramic acid 6-phosphate <=> N-Acetyl-D-glucosamine 6-phosphate. (R)-Lactate + N-Acetyl-D-glucosamine 6-phosphate <=> N-Acetylmuramic acid 6-phosphate + H2O (R08555, EC 4.2.1.126). Catalysed by N-acetylmuramic acid 6-phosphate etherase: murQ (HKW67_10185).
  alpha-D-Glucose 6-phosphate <=> beta-D-Fructose 6-phosphate (R02740, EC 5.3.1.9). Catalysed by glucose-6-phosphate isomerase: HKW67_09075.
  alpha-D-Glucose 6-phosphate <=> D-Fructose 6-phosphate (R13199, EC 5.3.1.9). Catalysed by glucose-6-phosphate isomerase: HKW67_09075.
  D-Glucose 1-phosphate <=> ADP-glucose. ATP + D-Glucose 1-phosphate <=> Diphosphate + ADP-glucose (R00948, EC 2.7.7.27). Catalysed by glucose-1-phosphate adenylyltransferase: glgC (HKW67_18435).
  D-Mannose => D-Mannose 6-phosphate. Protein N(pi)-phospho-L-histidine + D-Mannose <=> Protein histidine + D-Mannose 6-phosphate (R02630, EC 2.7.1.191). Catalysed by mannose PTS system EIID component: HKW67_06885.
  D-Fructose => D-Fructose 6-phosphate. ATP + D-Fructose <=> ADP + D-Fructose 6-phosphate (R00760, EC 2.7.1.4). Catalysed by fructokinase: HKW67_08290.

Other genes on the map
  HKW67_04510: nucleotide sugar dehydrogenase [K13015; EC 1.1.1.136]
  HKW67_04500: Gfo/Idh/MocA family oxidoreductase [K13020; EC 1.1.1.335]
  HKW67_04495: N-acetyltransferase [K13018; EC 2.3.1.201]
  gmd (HKW67_04480): GDP-mannose 4,6-dehydratase [K01711; EC 4.2.1.47]
  HKW67_04485: NAD-dependent epimerase/dehydratase family protein [K15856; EC 1.1.1.281]
  HKW67_13460: DegT/DnrJ/EryC1/StrS family aminotransferase [K13010; EC 2.6.1.102]

Compounds on the reference map, across all species
UDP-glucose; D-Glucose; UDP-N-acetyl-alpha-D-glucosamine; UDP-alpha-D-galactose; D-Fructose 6-phosphate; D-Fructose; GDP-mannose; D-Glucose 1-phosphate; CMP-N-acetylneuraminate; N-Acetyl-D-glucosamine; D-Mannose; UDP-glucuronate; D-Xylose; UDP-D-xylose; D-Glucuronate; UDP-N-acetyl-D-galactosamine; D-Arabinose; L-Arabinose; alpha-D-Glucose; N-Acetylneuraminate; D-Mannose 6-phosphate; GDP-L-fucose; D-Glucosamine; D-Galacturonate; D-Glucosamine 6-phosphate; N-Acetyl-D-glucosamine 6-phosphate; GDP-glucose; alpha-D-Galactose 1-phosphate; Chitin; ADP-glucose; CDP-glucose; UDP-D-galacturonate; D-Mannose 1-phosphate; N-Acetyl-D-mannosamine; alpha-D-Glucose 6-phosphate; Pectin; Chitosan; UDP-L-arabinose; GDP-D-mannuronate; alpha-D-Galactose; Ferricytochrome b5; Ferrocytochrome b5; L-Fucose; UDP-N-acetylmuramate; N-Acetyl-D-galactosamine; UDP-N-acetyl-D-mannosamine; CDP-4-dehydro-6-deoxy-D-glucose; GDP-4-dehydro-6-deoxy-D-mannose; UDP-apiose; Chitobiose; CDP-abequose; UDP-L-rhamnose; GDP-L-galactose; 1,4-beta-D-Xylan; Arabinan; N-Acetylmuramate; GDP-6-deoxy-D-talose; L-Fucose 1-phosphate; GDP-6-deoxy-D-mannose; N-Glycoloyl-neuraminate; CDP-3,6-dideoxy-D-glucose; CDP-3,6-dideoxy-D-mannose; CMP-N-glycoloylneuraminate; UDP-alpha-D-galactofuranose; beta-L-Arabinose 1-phosphate; 1-Phospho-alpha-D-galacturonate; UDP-4-dehydro-6-deoxy-D-glucose; N-Acetyl-D-mannosamine 6-phosphate; CDP-4-dehydro-3,6-dideoxy-D-glucose; N-Acetyl-alpha-D-glucosamine 1-phosphate; UDP-N-acetyl-2-amino-2-deoxy-D-glucuronate; UDP-2-acetamido-4-dehydro-2,6-dideoxyglucose; UDP-2-acetamido-4-amino-2,4,6-trideoxy-alpha-D-glucose; UDP-N-acetyl-3-(1-carboxyvinyl)-D-glucosamine; D-Glucuronate 1-phosphate; D-Glucosaminide; alpha-D-Glucosamine 1-phosphate; UDP-N-acetyl-D-mannosaminouronate; N-Acetylneuraminate 9-phosphate; D-Galactosamine 6-phosphate; UDP-6-sulfoquinovose; UDP-N-acetyl-D-galactosaminuronic acid; GDP-L-gulose; UDP-L-Ara4N; UDP-L-Ara4FN; UDP-L-Ara4O; Undecaprenyl phosphate alpha-L-Ara4FN; Undecaprenyl phosphate alpha-L-Ara4N; alpha-D-Arabinopyranose 1-phosphate; N-Acetylmuramic acid 6-phosphate; GDP-D-arabinopyranose; CDP-4-dehydro-3,6-dideoxy-D-glucose epimer; CDP-ascarylose; UDP-4-keto-rhamnose; N-Acetyl-alpha-D-galactosamine 1-phosphate; UDP-L-arabinofuranose; UDP-2,3-diacetamido-2,3-dideoxy-alpha-D-glucuronate; UDP-2,3-diacetamido-2,3-dideoxy-alpha-D-mannuronate; 1,6-Anhydro-N-acetyl-beta-muramate; UDP-2-acetamido-2,6-dideoxy-beta-L-arabino-hexos-4-ulose; UDP-4-amino-4,6-dideoxy-N-acetyl-beta-L-altrosamine; UDP-2,4-bis(acetamido)-2,4,6-trideoxy-beta-L-altropyranose; 2,4-Bis(acetamido)-2,4,6-trideoxy-beta-L-altropyranose; Pseudaminic acid; CMP-pseudaminic acid; UDP-N,N'-diacetylbacillosamine; UDP-2-acetamido-3-amino-2,3-dideoxy-alpha-D-glucuronate; UDP-2-acetamido-2-deoxy-alpha-D-ribo-hex-3-uluronate; N,N'-Diacetyllegionaminate; CMP-N,N'-diacetyllegionaminate; 2,4-Diacetamido-2,4,6-trideoxy-D-mannopyranose; GDP-4-amino-4,6-dideoxy-alpha-D-mannose; GDP-4-acetamido-4,6-dideoxy-alpha-D-mannose; 3-Deoxy-D-glycero-D-galacto-non-2-ulopyranosonate; N-Acetylmuramic acid alpha-1-phosphate; 3-Deoxy-D-glycero-D-galacto-non-2-ulopyranosonate 9-phosphate; CMP-3-deoxy-D-glycero-D-galacto-non-2-ulopyranosonate; alpha-D-Galactosamine 1-phosphate

Modules complete in this genome
  UDP-GlcA/GalA biosynthesis, UDP-Glc => UDP-GlcA => UDP-GalA (M00999)

Related pathways
  Glycolysis / Gluconeogenesis; Pentose and glucuronate interconversions; Fructose and mannose metabolism; Galactose metabolism; Ascorbate and aldarate metabolism; Starch and sucrose metabolism; Polyketide sugar unit biosynthesis; Acarbose and validamycin biosynthesis; Lipopolysaccharide biosynthesis; Peptidoglycan biosynthesis
